Organism: Rattus norvegicus (translated from human by orthology)
Evidence: text mining, prediction, high-throughput screens or automatic expansion of pathway diagrams; not curated as such by hand

Text-mined or predicted regulation:
Cdk1 (Cyclin-dependent kinase 1) acts on [this gene product] [NetworKIN; PMID 17570479]
Prkacb acts on [this gene product] [NetworKIN; PMID 17570479]
Prkcb (Protein kinase C beta type) acts on [this gene product] [NetworKIN; PMID 17570479]
Rps6ka3 acts on [this gene product] [NetworKIN; PMID 17570479]
Transcription factors without a cited paper, each regulates transcription of [this gene product]: A0A8I5ZMQ8, A6IHU9, Egr1, Fos, Tfap2c [PAZAR, DoRothEA confidence D]

Target: Scn4a
Identifier: D3ZW75